farnesene biosynthesis

Organism: Zea mays HP301
Source: MaizeGDB_E2P2_HP301 E2P2 pathway table (computationally predicted pathway/genome database)

Reaction steps:
1. (2E,6E)-farnesyl diphosphate => (E,E)-α-farnesene + diphosphate (EC 4.2.3.46; RXN-8574)
   no enzyme is linked to this step in the database
2. (2E,6E)-farnesyl diphosphate => (E)-β-farnesene + diphosphate (EC 4.2.3.47; RXN-8422)
   enzyme: beta-farnesene synthase, encoded by Zm00027ab071260, Zm00027ab071280, Zm00027ab421510
3. (2E,6E)-farnesyl diphosphate => (Z,E)-α-farnesene + diphosphate (EC 4.2.3; RXN-8931)
   no enzyme is linked to this step in the database
   follows step 1

Genes (3): Zm00027ab071260, Zm00027ab071280, Zm00027ab421510

Identifier: PWY-5725
Pathway class: Generation of Precursor Metabolites and Energy; Sesquiterpenoid Biosynthesis
Linked pathways: (2E,6E)-farnesyl diphosphate -> trans, trans-farnesyl diphosphate biosynthesis
Evidence in the reference record: experimental
References: PMID 15918888

Summary (from the reference record of this pathway):
Farnesenes are a group of closely related sesquiterpenoids and occur as α- and β- isomers. The α-farnesene can exist in four isomeric forms, (E,E)-α-farnesene, (E,Z), (Z,Z), and (Z,E)-α-farnesene, of these, the most abundant one is (E,E)-alpha;-farnesene. (E,E)-α-farnesene is produced by a number of plant tissues in response to herbivory, wounding, pathogen and general defense [PMID 15896363] and it is emitted as an attractant in codling moth and is a sex pheromone in mice [PMID 1798765]. There is also evidence for differential levels of α-farnesene emissions from the flowers of various ecotypes of Arabidopsis, but it is unclear whether this is the E,E or E,Z form of the compound [PMID 15918888]. (E)-β-farnesene is regarded as an alarm pheromone of aphids and wild potato (S. barthaultii) releases this compound from its trichomes as a defense against aphids. This compound can also be detected in the set of volatiles emitted from Arabidopsis flowers [PMID 15918888]. Biosynthesis of (E,E)-α-farnesene has been extensively studied in apples as they result in a serious physiological condition called scald, affecting the commercial aspects of fruit storage and saleability [PMID 14740213]. Accumulation of (E,E)-α-farnesene is in the the epidermal and hypodermal cell layers of fruits, and high levels are reported in the epicuticular coating of scald-susceptible apples during the first weeks of storage [PMID 14740213]. Farnesenes are synthesized via the mevalonate pathway I through trans, trans-farnesyl diphosphate biosynthesis and the final rate limiting enzyme (farnesene synthase) converts (2E,6E)-farnesyl diphosphate into farnesene.
